A KEGG organism pathway
Organism: Clostridium tetani 12124569 (Prokaryotes > Bacteria > Clostridia > Clostridium)
The steps and any description are KEGG's general ones. This genome's genes are matched to them by orthology.

[Reaction sequence 1]
1) Acetyl-CoA <=> Acetyl phosphate. Acetyl-CoA + Orthophosphate <=> CoA + Acetyl phosphate (R00230, EC 2.3.1.8). Catalysed by phosphate acetyltransferase: eutD (BN906_01328); putative phosphotransacetylase: BN906_02357.
2) Acetyl phosphate <=> Acetate. ATP + Acetate <=> ADP + Acetyl phosphate (R00315, EC 2.7.2.1). Catalysed by acetate kinase: BN906_01329.

[Further reactions]
Acetyl-CoA => Malonyl-CoA. ATP + Acetyl-CoA + HCO3- <=> ADP + Orthophosphate + Malonyl-CoA (R00742, EC 6.4.1.2). Catalysed by acetyl-CoA carboxylase, biotin carboxylase subunit: BN906_00116; acetyl-CoA carboxylase biotin carboxyl carrier protein: BN906_00114.
Fumarate <=> (S)-Malate. (S)-Malate <=> Fumarate + H2O (R01082, EC 4.2.1.2). Catalysed by fumarate hydratase subunit alpha: BN906_02813; fumarate hydratase subunit beta: BN906_02812.
Acetoacetyl-CoA => Acetyl-CoA. 2 Acetyl-CoA <=> CoA + Acetoacetyl-CoA (R00238, EC 2.3.1.9). Catalysed by acetyl-CoA C-acetyltransferase: BN906_00325.
Acetyl-CoA => Pyruvate. 2 Reduced ferredoxin + Acetyl-CoA + CO2 + 2 H+ <=> 2 Oxidized ferredoxin + Pyruvate + CoA (R01196, EC 1.2.7.1). Catalysed by pyruvate ferredoxin oxidoreductase alpha subunit: porA (BN906_02773); pyruvate ferredoxin oxidoreductase beta subunit: porB (BN906_02772); pyruvate ferredoxin oxidoreductase delta subunit: porD (BN906_02774); pyruvate ferredoxin oxidoreductase gamma subunit: porC (BN906_02775); pyruvate-ferredoxin/flavodoxin oxidoreductase: BN906_01235, BN906_01886.
Acetyl-CoA => Pyruvate. Pyruvate + CoA + Oxidized flavodoxin <=> Acetyl-CoA + CO2 + Reduced flavodoxin (R10866, EC 1.2.8.1). Catalysed by pyruvate-ferredoxin/flavodoxin oxidoreductase: BN906_01235, BN906_01886.
Pyruvate => Phosphoenolpyruvate. ATP + Pyruvate + Orthophosphate <=> AMP + Phosphoenolpyruvate + Diphosphate (R00206, EC 2.7.9.1). Catalysed by pyruvate, orthophosphate dikinase: BN906_02209.
Pyruvate => Oxaloacetate. ATP + Pyruvate + HCO3- <=> ADP + Orthophosphate + Oxaloacetate (R00344, EC 6.4.1.1). Catalysed by pyruvate carboxylase: BN906_02422.
CO2 => CO. CO + H2O + 2 Oxidized ferredoxin <=> CO2 + 2 Reduced ferredoxin + 2 H+ (R07157, EC 1.2.7.4). Catalysed by anaerobic carbon-monoxide dehydrogenase catalytic subunit: BN906_01229.
Formate + Tetrahydrofolate => 10-Formyltetrahydrofolate. Tetrahydrofolate + Formate + ATP <=> ADP + Orthophosphate + 10-Formyltetrahydrofolate (R00943, EC 6.3.4.3). Catalysed by formate--tetrahydrofolate ligase: BN906_02517.
10-Formyltetrahydrofolate => 5,10-Methenyltetrahydrofolate. 5,10-Methenyltetrahydrofolate + H2O <=> 10-Formyltetrahydrofolate + H+ (R01655, EC 3.5.4.9). Catalysed by methylenetetrahydrofolate dehydrogenase (NADP+) / methenyltetrahydrofolate cyclohydrolase: BN906_01716; methenyltetrahydrofolate cyclohydrolase: BN906_02516.
5,10-Methenyltetrahydrofolate => 5,10-Methylenetetrahydrofolate. 5,10-Methylenetetrahydrofolate + NADP+ <=> 5,10-Methenyltetrahydrofolate + NADPH (R01220, EC 1.5.1.5). Catalysed by methylenetetrahydrofolate dehydrogenase (NADP+) / methenyltetrahydrofolate cyclohydrolase: BN906_01716.

Name of this pathway: Carbon fixation pathways in prokaryotes - Clostridium tetani 12124569
KEGG pathway ctet00720
Class: Metabolism > Energy metabolism

[Modules complete in this genome]
Phosphate acetyltransferase-acetate kinase pathway, acetyl-CoA => acetate (M00579)
